A KEGG organism pathway
Organism: Dolichospermum compactum (Prokaryotes > Bacteria > Cyanobacteriota > Dolichospermum)
The steps and any description are KEGG's general ones. This genome's genes are matched to them by orthology.
Only part of this genome's gene assignments is listed here.

[Genes]
NIES806_30350: DNA ligase, NAD-dependent [K01972; EC 6.5.1.2]
NIES806_07490: ATP-dependent DNA helicase PcrA [K03657; EC 5.6.2.4]
NIES806_32710: UvrD/REP helicase [K03657; EC 5.6.2.4]
NIES806_26640: transcription-repair coupling factor [K03723; EC 5.6.2.4]

The pathway described above: Nucleotide excision repair - Dolichospermum compactum
KEGG pathway dcm03420
Class: Genetic Information Processing > Replication and repair
